Methionine Metabolism in Halomicronema hongdechloris C2206
Subsystem of EMBL GEMs Halomicronema hongdechloris C2206, a genome-scale metabolic model of Halomicronema hongdechloris C2206. It holds 9 reactions and 6 genes.
The model file names no subsystems; reactions are grouped by the subsystem or pathway that their identifiers have in BiGG, VMH, KEGG or MetaCyc, so a group may be only a fragment of its pathway.

1. Adenosylhomocysteinase (AHCi), EC 3.3.1.1
   S-Adenosyl-L-homocysteine + H2O <=> Adenosine + L-Homocysteine  (cytosol)
   Genes: WP_088430400.1

2. Methionine synthase (METS), EC 2.1.1.13
   5-Methyltetrahydrofolate + L-Homocysteine => H+ + L-Methionine + 5,6,7,8-Tetrahydrofolate  (cytosol)
   Genes: WP_080810634.1

3. Methionine adenosyltransferase (METAT), EC 2.5.1.6
   ATP + H2O + L-Methionine => S-Adenosyl-L-methionine + Phosphate + Diphosphate  (cytosol)
   Genes: WP_080807131.1

4. Methionine g lyase (METGL), EC 4.4.1.11
   H2O + L-Methionine => 2-Oxobutanoate + Ammonium + Methanethiol  (cytosol)
   Genes: WP_080805885.1

5. Methionine oxidation 2 (spontaneous) (METOX2s)
   Hydrogen peroxide + L-Methionine => H2O + L-methionine-R-sulfoxide  (cytosol)
   Genes: none (spontaneous)

6. L-methionine-R-sulfoxide reductase (METSOXR2), EC 1.8.4.14
   L-methionine-R-sulfoxide + Reduced thioredoxin => H2O + L-Methionine + Oxidized thioredoxin  (cytosol)
   Genes: WP_080807402.1

7. Homoserine O trans acetylase (HSERTA), EC 2.3.1.31
   Acetyl-CoA + L-Homoserine <=> Coenzyme A + O Acetyl L homoserine  (cytosol)
   Genes: WP_080812154.1

8. O acetylhomoserine  thiol  lyase (AHSERL2), EC 2.5.1.49
   Hydrogen sulfide + O Acetyl L homoserine => Acetate + H+ + L-Homocysteine  (cytosol)

9. Homoserine O-succinyltransferase (HSST), EC 2.3.1.46
   L-Homoserine + Succinyl-CoA => Coenzyme A + O-Succinyl-L-homoserine  (cytosol)